3-deoxy-D-manno-octulosonate biosynthesis in Elizabethkingia occulta

Class: Carbohydrate biosynthesis. Proteins placed by automatic annotation (unreviewed entries).

Sub-pathway: 3-deoxy-D-manno-octulosonate from D-ribulose 5-phosphate
Step 2 of 3: 3-deoxy-8-phosphooctulonate synthase (EC 2.5.1.55). Genes: BAZ10_08285 (A0A1T3MB46)
  D-arabinose 5-phosphate + phosphoenolpyruvate + H2O = 3-deoxy-alpha-D-manno-2-octulosonate-8-phosphate + phosphate [RHEA:14053]
